Butanoate metabolism in Sinorhizobium medicae WSM419
Subsystem of EMBL GEMs Sinorhizobium medicae WSM419, a genome-scale metabolic model of Sinorhizobium medicae WSM419. It holds 5 reactions and 4 genes.
The model file names no subsystems; reactions are grouped by the subsystem or pathway that their identifiers have in BiGG, VMH, KEGG or MetaCyc, so a group may be only a fragment of its pathway.

1. R R  butanediol dehydrogenase (BTDD_RR), EC 1.1.1.4
   NAD+ + R R 2 3 Butanediol <-> H+ + NADH + R Acetoin  (cytosol)
   Genes: YP_001312775.1

2. Acetoin dehydrogenase (ACTD), EC 1.1.1.303
   NAD+ + R Acetoin -> H+ + NADH + Diacetyl  (cytosol)
   Genes: YP_001328021.1

3. Butyrate kinase (BUTKr), EC 2.7.2.7
   ATP + Butyrate (n-C4:0) -> ADP + Butanoyl phosphate  (cytosol)

4. Phosphate butyryltransferase (PBUTT), EC 2.3.1.19
   Butanoyl-CoA + Phosphate <-> CoA + Butanoyl phosphate  (cytosol)
   Genes: YP_001313404.1

5. HCO3 equilibration reaction (HCO3E), EC 4.2.1.1
   CO2 + H2O <-> H+ + Bicarbonate  (cytosol)
   Genes: YP_001328844.1 (can also be spontaneous)

Genes: YP_001328021.1, YP_001312775.1, YP_001328844.1, YP_001313404.1